A KEGG organism pathway
Organism: Tepidimonas taiwanensis (Prokaryotes > Bacteria > Betaproteobacteria > Tepidimonas)
The steps and any description are KEGG's general ones. This genome's genes are matched to them by orthology.

[Reactions]
  Succinate + Quinone => Fumarate + Hydroquinone. Quinone + Succinate <=> Hydroquinone + Fumarate (R02164, EC 1.3.5.1). Catalysed by succinate dehydrogenase flavoprotein subunit: sdhA (LCC91_09660); succinate dehydrogenase iron-sulfur subunit: LCC91_09665; succinate dehydrogenase cytochrome b subunit: sdhC (LCC91_09650); succinate dehydrogenase membrane anchor subunit: sdhD (LCC91_09655).
  Ubiquinone + NADH + H+ => Ubiquinol + NAD+. Ubiquinone + NADH + H+ + 4 H+ <=> Ubiquinol + NAD+ + 4 H+ (R11945, EC 7.1.1.2). Catalysed by NADH-quinone oxidoreductase subunit A: LCC91_06510; NADH-quinone oxidoreductase subunit B: LCC91_06505; NADH-quinone oxidoreductase subunit C: LCC91_06500; NADH-quinone oxidoreductase subunit D: LCC91_06495; NADH-quinone oxidoreductase subunit E: nuoE (LCC91_06490); NADH-quinone oxidoreductase subunit F: nuoF (LCC91_06485); NADH-quinone oxidoreductase subunit G: nuoG (LCC91_06480); NADH-quinone oxidoreductase subunit H: nuoH (LCC91_06475); NADH-quinone oxidoreductase subunit I: nuoI (LCC91_06470); NADH-quinone oxidoreductase subunit J: LCC91_06465; NADH-quinone oxidoreductase subunit K: nuoK (LCC91_06460); NADH-quinone oxidoreductase subunit L: nuoL (LCC91_06455); NADH-quinone oxidoreductase subunit M: LCC91_06450; NADH-quinone oxidoreductase subunit N: nuoN (LCC91_06445).

[Other genes on the map]
  petA (LCC91_10025): ubiquinol-cytochrome c reductase iron-sulfur subunit [K00411; EC 7.1.1.8]
  LCC91_10020: cytochrome bc complex cytochrome b subunit [K00412]
  LCC91_10015: cytochrome c1 [K00413]
  cyoE (LCC91_08460): heme o synthase [K02257; EC 2.5.1.141]
  LCC91_08485: cytochrome c oxidase subunit 3 [K02276; EC 7.1.1.9]
  ctaD (LCC91_08505): cytochrome c oxidase subunit I [K02274; EC 7.1.1.9]
  coxB (LCC91_08510): cytochrome c oxidase subunit II [K02275; EC 7.1.1.9]
  LCC91_08495: cytochrome c oxidase assembly protein [K02258]
  LCC91_08465: COX15/CtaA family protein [K02259; EC 1.17.99.9]
  ccoN (LCC91_09070): cytochrome-c oxidase, cbb3-type subunit I [K00404; EC 7.1.1.9]
  ccoO (LCC91_09065): cytochrome-c oxidase, cbb3-type subunit II [K00405]
  LCC91_09060: cbb3-type cytochrome c oxidase subunit 3 [K00407]
  ccoP (LCC91_09055): cytochrome-c oxidase, cbb3-type subunit III [K00406]
  LCC91_12000: cytochrome ubiquinol oxidase subunit I [K00425; EC 7.1.1.7]
  LCC91_12005: cytochrome d ubiquinol oxidase subunit II [K00426; EC 7.1.1.7]
  LCC91_08240: c-type cytochrome [K08738]
  LCC91_09115: c-type cytochrome [K08738]
  LCC91_10935: c-type cytochrome [K08738]
  atpA (LCC91_00065): F0F1 ATP synthase subunit alpha [K02111; EC 7.1.2.2, 7.2.2.1]
  atpD (LCC91_00075): F0F1 ATP synthase subunit beta [K02112; EC 7.1.2.2, 7.2.2.1]
  atpG (LCC91_00070): F0F1 ATP synthase subunit gamma [K02115]
  LCC91_00060: F0F1 ATP synthase subunit delta [K02113]
  LCC91_00080: F0F1 ATP synthase subunit epsilon [K02114]
  atpB (LCC91_00045): F0F1 ATP synthase subunit A [K02108]
  LCC91_00055: F0F1 ATP synthase subunit B [K02109]
  atpE (LCC91_00050): F0F1 ATP synthase subunit C [K02110]
  ppa (LCC91_04265): inorganic diphosphatase [K01507; EC 3.6.1.1]
  ppk1 (LCC91_04940): polyphosphate kinase 1 [K00937; EC 2.7.4.1]

Name of this pathway: Oxidative phosphorylation - Tepidimonas taiwanensis
KEGG pathway ttw00190
Class: Metabolism > Energy metabolism

[Modules complete in this genome]
  Cytochrome c oxidase, cbb3-type (M00156)
  NADH:quinone oxidoreductase, prokaryotes (M00144)
  Succinate dehydrogenase, prokaryotes (M00149)
  Cytochrome bc1 complex respiratory unit (M00151)
  Cytochrome c oxidase, prokaryotes (M00155)
  F-type ATPase, prokaryotes and chloroplasts (M00157)
